EMBL GEMs Endozoicomonas numazuensis DSM 25634: Exchange and demand reactions
Organism: Endozoicomonas numazuensis DSM 25634
264 reactions.

Boundary reactions, extracellular space, both ways: (S)-Propane-1,2-diol; D-Glucose; H2O; 1,4-alpha-D-glucan; 2',3'-Cyclic AMP; 2',3'-Cyclic CMP; 2',3'-Cyclic GMP; 2',3'-Cyclic UMP; H+; 2 Hydroxymethyl phenol; 2-Phosphoglycolate; D-Glycerate 2-phosphate; 3,4-Dihydroxyphenylacetaldehyde; L-Leucine; 3'-AMP; 3'-cmp; 3'-GMP; 3 Hydroxyphenylacetic acid; 3-Hydroxypropanoate; 3-Methylbutanoic acid; 3-Oxoadipate; L-alanine-D-glutamate-meso-2,6-diaminoheptanedioate; 3-Phospho-D-glycerate; 3'-UMP; 4-Hydroxybenzaldehyde; 4-Hydroxyphenylacetaldehyde; L-Alanine; 4-Hydroxy-L-threonine; Chloride; L-alanine-D-glutamate-meso-2,6-diaminoheptanedioate-D-alanine; 5-Methylthio-D-ribose; L-Arabinose; 4-Aminobutanoate; Acetoacetate; Acetaldehyde; N-Acetyl-D-galactosamine 1-phosphate; N-Acetyl-D-glucosamine 1-phosphate; N-Acetyl-D-glucosamine; Acetate; Choline; N-Acetylneuraminate; Cis-Aconitate; Phosphate; O-Acetyl-L-serine; R Acetoin; Adenosine; Inosine; Ammonium; Adenine; Agmatine; 2-Oxoglutarate; L-Malate; D-Alanyl-D-alanine; L-Asparagine; L-Cysteine; D-Alanine; L-Glutamine; Glycine; L-Serine; L-Threonine; L-Arginine; AMP; Cys-Gly; Maltose; Maltotriose; N-Acetyl-D-glucosamine(anhydrous)N-Acetylmuramic acid; D Arabinose; Fe3+; Arbutin; L-Lysine; Ornithine; L-Aspartate; Potassium; L-Proline; Cellobiose; Methanol; Alpha Methyl D glucoside; Beta Methylglucoside; Butanol; Butyrate (n-C4:0); Benzaldehyde; Benzoate; Calcium; Choline sulfate; N,N'-diacetylchitobiose; Citrate; Magnesium; Mn2+; Co2+; Zinc; Succinate; Formate; Cold adapted KDO(2)-lipid (A); Oxalate; CMP; CO2; Core oligosaccharide lipid A; L-Carnitine; Cytosine; Cu2+; Hydrogen cyanide; O2; L-Glutamate; Cytidine; Deoxyadenosine; Deoxyinosine; DAMP; Decanoate (n-C10:0); DCMP; Deoxycytidine; Dodecanoate (n-C12:0); DGMP; Deoxyguanosine; Dihydroxyacetone; DIMP; Dimethyl sulfide; Dimethyl sulfoxide; Dopamine; Deoxyribose; DTMP; DUMP; Deoxyuridine; Phosphoethanolamine KDO(2)-lipid (A); D-Galacturonate; Hexadecanoate (n-C16:0); Hexadecenoate (n-C16:1); Octadecanoate (n-C18:0); Octadecenoate (n-C18:1); Tetradecanoate (n-C14:0); Ethanolamine; Ethanol; H2; Formaldehyde; Fe2+; Enterochelin; Fe-enterobactin; Formamide; D-Fructose; Fumarate; D-Glucose 1-phosphate; Sn-Glycero-3-phosphocholine; Sn-Glycero-3-phosphoethanolamine; Glycerophosphoglycerol; Sn-Glycero-3-phospho-1-inositol; Glycerophosphoserine; Alpha-D-Galactose 1-phosphate; D-Galactose; Beta D-Galactose; GDP; Reduced glutathione.
Boundary reactions, extracellular space, both ways: D-Gluconate; D-Glucuronate 1-phosphate; D-Glucuronate; Glycerol 3-phosphate; Glycine betaine; Glycerol 2-phosphate; Glycolate; Glycogen; Glycerol; GMP; Guanosine; Oxidized glutathione; Hydrogen peroxide; GTP; Guanine; Hydrogen sulfide; L-Histidine; L-Homoserine; 4-Hydroxyphenylacetate; 3-(3-hydroxy-phenyl)propionate; Hydroquinone; Hypoxanthine; Hexanoate (n-C6:0); Taurine; Isobutyrate; Isocitrate; L-Isoleucine; IMP; Indole; Myo-Inositol; KDO(2)-lipid IV(A); Lactose; L-alanine-D-glutamate; L-alanine-L-glutamate; L-Lactate; Laminaribiose; Laminarin (n=30 repeat units, beta -1,3 glc); D-Malate; Maltohexaose; Maltopentaose; Maltotetraose; D-Mannose; 2(alpha-D-Mannosyl)-D-glycerate; Melibiose; L-Methionine; Molybdate; Undecaprenyl diphosphate; Methanesulfonate; Nitrous oxide; Nicotinate; NMN; Nitrite; UMP; Nitrate; Nitric oxide; Uridine; Oxaloacetate; Octanoate (n-C8:0); Orotate; Phenylacetaldehyde; Phenylacetic acid; (R)-Pantothenate; Propionate (n-C3:0); Phosphonate; L-Prolinylglycine; Putrescine; Pyruvate; Quinate; UDPglucose; Sulfate; L-Tyrosine; L-Valine; Raffinose; Spermidine; Thiocyanate; UDPgalactose; Urea; D-Ribose; Salmochelin-S4-Fe-III; Salmochelin-S4; Salicin; D-Sorbitol; Shikimate; Sulfite; Sulfur; Sucrose; D-tartrate; L-tartrate; Tetrathionate; Thiamin; Thymidine; Trimethylamine; Trimethylamine N-oxide; Toluene; Trehalose; Thiosulfate; Tetradecenoate (n-C14:1); Tyramine; UDP-N-acetyl-D-glucosamine; Undecaprenyl phosphate; UDP-N-acetyl-D-galactosamine; UDP-D-glucuronate; Uracil; Xanthine; Xanthosine 5'-phosphate; Xanthosine.
Boundary reactions, cytosol, leaves the system: 2-Octaprenyl-6-hydroxyphenol; P-Cresol; 4-Hydroxy-benzyl alcohol; 5'-deoxyribose; Bis-molybdopterin guanine dinucleotide; Heme O; Lipoate (protein bound); Siroheme.